# Magel2
Organism: Mus musculus (translated from human by orthology)
Evidence: text mining, prediction, high-throughput screens or automatic expansion of pathway diagrams; not curated as such by hand
Identifier: Q9QZ04
Protein name: MAGE-like protein 2

Text-mined or predicted regulation:
Transcription factors without a cited paper, each regulates transcription of Magel2: Ctcf, E2f1 [PAZAR, DoRothEA confidence D]